Organism: Janthinobacterium agaricidamnosum. Proteins placed by automatic annotation (unreviewed entries).

Sub-pathway: AMP from ADP
Step 1 of 1: adenylate kinase (EC 2.7.4.3). Genes: adk (D9M09_05235, A0A3G2E5L0)
  AMP + ATP = 2 ADP [RHEA:12973]

Pathway: AMP biosynthesis via salvage pathway (purine metabolism) in Janthinobacterium agaricidamnosum.
